One subsystem of Gut microbiome atlas model msp_0666, a genome-scale metabolic model of unclassified Coriobacteriia (metagenomic species pangenome msp_0666): 13 reactions.
The model file names no subsystems; reactions are grouped by the subsystem or pathway that their identifiers have in BiGG, VMH, KEGG or MetaCyc, so a group may be only a fragment of its pathway.

reaction | equation | compartment | EC | gene rule | PMID
ATP:L-aspartate 4-phosphotransferase | ATP + L-Aspartate + H+ ⇌ ADP + 4-Phospho-L-aspartate | cytosol | 2.7.2.4 | - | -
L-Aspartate-4-semialdehyde:NADP+ oxidoreductase (phosphorylating) | NADP + Phosphate + L-Aspartate4-semialdehyde ⇌ NADPH + 4-Phospho-L-aspartate | cytosol | 1.2.1.11 | - | -
L-O-Phosphoserine phosphohydrolase | H2O + phosphoserine → Phosphate + L-Serine + H+ | cytosol | 3.1.3.3 | - | -
L-serine ammonia-lyase | L-Serine → NH3 + Pyruvate | cytosol | 4.2.1.13, 4.3.1.15, 4.3.1.17, 4.3.1.19 | - | -
L-Serine:glyoxylate aminotransferase | Glyoxalate + L-Serine ⇌ Glycine + Hydroxypyruvate | cytosol | 2.6.1.45 | - | -
D-Glycerate:NADP+ 2-oxidoreductase | NADPH + H+ + Hydroxypyruvate → NADP + Glycerate | cytosol | 1.1.1.79, 1.1.1.81 | - | -
ATP:L-homoserine O-phosphotransferase | ATP + L-Homoserine → ADP + O-Phospho-L-homoserine | cytosol | 2.7.1.39 | - | -
O-Phospho-L-homoserine phospho-lyase (adding water) | H2O + O-Phospho-L-homoserine → Phosphate + H+ + L-Threonine | cytosol | 4.2.3.1, 4.2.99.2 | - | -
L-threonine ammonia-lyase | L-Threonine → NH3 + 2-Oxobutyrate | cytosol | 4.3.1.19 | - | -
p-cumic alcohol:NAD+ oxidoreductase | H2O + NAD + Betaine aldehyde → NADH + 2 H+ + BET | cytosol | 1.2.1.8 | - | -
p-Cumic alcohol:NADP+ oxidoreductase | H2O + NADP + Betaine aldehyde → NADPH + 2 H+ + BET | cytosol | 1.2.1.8 | - | -
3-Phosphoserine:2-oxoglutarate aminotransferase | 2-Oxoglutarate + phosphoserine ⇌ L-Glutamate + 3-Phosphonooxypyruvate | cytosol | 2.6.1.52 | - | -
3-Phospho-D-glycerate:NAD+ 2-oxidoreductase | NADH + H+ + 3-Phosphonooxypyruvate → NAD + 3-Phosphoglycerate | cytosol | 1.1.1.95 | - | -

Subsystem: Glycine, serine and threonine metabolism